Solute transport > carrier-mediated transport > MFS superfamily
Galdieria sulphuraria, MapMan bin assignment (Mercator4 X4, Ensembl Plants 39)

Identifier: 24.2.2
Parent bin: Solute transport > carrier-mediated transport
Child terms with annotated genes: Solute transport > carrier-mediated transport > MFS superfamily > SP family (1); Solute transport > carrier-mediated transport > MFS superfamily > DHA-1 family (4); Solute transport > carrier-mediated transport > MFS superfamily > SUT/SUC sugar transporter (5); Solute transport > carrier-mediated transport > MFS superfamily > PHT1 phosphate transporter (7); Solute transport > carrier-mediated transport > MFS superfamily > PHT4 phosphate transporter (1); Solute transport > carrier-mediated transport > MFS superfamily > G3P organic phosphate/glycerol-3-phosphate permease (2); Solute transport > carrier-mediated transport > MFS superfamily > NRT1/PTR anion transporter (1); Solute transport > carrier-mediated transport > MFS superfamily > NRT2 nitrate transporter (1); Solute transport > carrier-mediated transport > MFS superfamily > FPN iron-regulated metal cation transporter (1); Solute transport > carrier-mediated transport > MFS superfamily > NTT ATP:ADP antiporter (1); Solute transport > carrier-mediated transport > MFS superfamily > MFS-type solute transporter (1)

Solute transport > carrier-mediated transport > MFS superfamily > SP family (1):
Gasu_04230

Solute transport > carrier-mediated transport > MFS superfamily > DHA-1 family (4):
Gasu_16850 Gasu_23960 Gasu_46950 Gasu_48780

Solute transport > carrier-mediated transport > MFS superfamily > SUT/SUC sugar transporter (5):
Gasu_08920, Gasu_18190, Gasu_29860, Gasu_34550, Gasu_56570

Solute transport > carrier-mediated transport > MFS superfamily > PHT1 phosphate transporter (7):
Gasu_28690 Gasu_10420 Gasu_32770 Gasu_42700 Gasu_64740 Gasu_23540 Gasu_46230

Solute transport > carrier-mediated transport > MFS superfamily > PHT4 phosphate transporter (1):
Gasu_50680

Solute transport > carrier-mediated transport > MFS superfamily > G3P organic phosphate/glycerol-3-phosphate permease (2):
- Gasu_03960 (MFS transporter, sugar-phosphate transporter)
- Gasu_31310 (MFS transporter, sugar-phosphate transporter)

Solute transport > carrier-mediated transport > MFS superfamily > NRT1/PTR anion transporter (1):
- Gasu_02520 (proton-dependent oligopeptide transporter, POT family)

Solute transport > carrier-mediated transport > MFS superfamily > NRT2 nitrate transporter (1):
- Gasu_46790 (MFS transporter, nitrate/nitrite transport)

Solute transport > carrier-mediated transport > MFS superfamily > FPN iron-regulated metal cation transporter (1):
Gasu_58860

Solute transport > carrier-mediated transport > MFS superfamily > NTT ATP:ADP antiporter (1):
- Gasu_18950 (ATP:ADP antiporter, AAA family)

Solute transport > carrier-mediated transport > MFS superfamily > MFS-type solute transporter (1):
- Gasu_12970 (MFS transporter)
